Path2Models BMID000000141929: Glycerolipid metabolism
Organism: Ixodes scapularis
13 reactions and 21 genes.
The model assigns no subsystems; reactions are grouped by the KEGG pathway of their KEGG reaction, so a group may be only a fragment of its pathway. Arrows are two-way because the pipeline did not curate directions.

1. ATP:(R)-glycerate 3-phosphotransferase, EC 2.7.1.31
   H(+) + 3-phospho-D-glycerate + ADP ⇌ D-glycerate + ATP  (intracellular)
   Genes: IscW_ISCW002423

2. D-Glyceraldehyde:NAD+ oxidoreductase, EC 1.2.1.3
   H2O + D-glyceraldehyde + NAD(+) ⇌ 2 H(+) + NADH(2-) + D-glycerate  (intracellular)
   Genes: IscW_ISCW008939 or IscW_ISCW014613 or IscW_ISCW020189

3. Glycerol:NAD+ oxidoreductase, EC 1.1.1.1, 1.1.1.2, 1.1.1.21, 1.1.1.6, 1.1.1.72
   H(+) + NADH(2-) + D-glyceraldehyde ⇌ NAD(+) + alditol  (intracellular)
   Genes: IscW_ISCW002128

4. Glycerol:NADP+ oxidoreductase, EC 1.1.1.1, 1.1.1.2, 1.1.1.21, 1.1.1.72
   H(+) + D-glyceraldehyde + NADPH ⇌ NADP(+) + alditol  (intracellular)
   Genes: IscW_ISCW002128

5. triacylglycerol acylhydrolase, EC 3.1.1.3, 3.1.1.34, 3.1.1.79
   H2O + a triacylglycerol ⇌ H(+) + 1,2-diacyl-sn-glycerol + fatty acid anion  (intracellular)
   Genes: IscW_ISCW015293 or IscW_ISCW018226 or IscW_ISCW001074

6. acyl-CoA:1,2-diacyl-sn-glycerol O-acyltransferase, EC 2.3.1.20
   CoA + a triacylglycerol ⇌ acyl-CoA + 1,2-diacyl-sn-glycerol  (intracellular)
   Genes: IscW_ISCW001074 or IscW_ISCW015293 or IscW_ISCW018226

7. 1,2-diacyl-sn-glycerol 3-phosphate phosphohydrolase, EC 3.1.3.4, 3.1.3.81
   1,2-diacyl-sn-glycerol + phosphate ⇌ a 1,2-diacylglycerol-3-phosphate + H2O  (intracellular)
   Genes: IscW_ISCW006345 or IscW_ISCW015634 or IscW_ISCW002369 or IscW_ISCW004738 or IscW_ISCW013133 or IscW_ISCW013643 or IscW_ISCW016328

8. acyl-CoA:1-acyl-sn-glycerol-3-phosphate 2-O-acyltransferase, EC 2.3.1.51
   a 1,2-diacylglycerol-3-phosphate + CoA ⇌ 1-acyl-sn-glycerol 3-phosphate + acyl-CoA  (intracellular)
   Genes: IscW_ISCW003377 or IscW_ISCW004027

9. ATP:acylglycerol 3-phosphotransferase, EC 2.7.1.94
   H(+) + 1-acyl-sn-glycerol 3-phosphate + ADP ⇌ a monoacylglycerol + ATP  (intracellular)
   Genes: IscW_ISCW008061

10. 1,2-diacyl-sn-glycerol acylhydrolase, EC 3.1.1.-, 3.1.1.3, 3.1.1.79
   H2O + 1,2-diacyl-sn-glycerol ⇌ H(+) + a monoacylglycerol + fatty acid anion  (intracellular)
   Genes: IscW_ISCW015293 or IscW_ISCW018226

11. acyl-CoA:sn-glycerol-3-phosphate 1-O-acyltransferase, EC 2.3.1.15
   CoA + 1-acyl-sn-glycerol 3-phosphate ⇌ acyl-CoA + sn-glycerol 3-phosphate(2-)  (intracellular)
   Genes: IscW_ISCW002236 or IscW_ISCW004779

12. ATP:1,2-diacylglycerol 3-phosphotransferase, EC 2.7.1.107
   H(+) + a 1,2-diacylglycerol-3-phosphate + ADP ⇌ ATP + 1,2-diacyl-sn-glycerol  (intracellular)
   Genes: IscW_ISCW002369 or IscW_ISCW004738 or IscW_ISCW013133 or IscW_ISCW013643 or IscW_ISCW016328 or IscW_ISCW006345 or IscW_ISCW015634

13. ATP:glycerone phosphotransferase, EC 2.7.1.29
   H(+) + ADP + glycerone phosphate ⇌ ATP + glycerone  (intracellular)
   Genes: IscW_ISCW007233

Genes: IscW_ISCW002423, IscW_ISCW015293, IscW_ISCW018226, IscW_ISCW001074, IscW_ISCW006345, IscW_ISCW015634, IscW_ISCW002369, IscW_ISCW004738, IscW_ISCW013133, IscW_ISCW013643, IscW_ISCW016328, IscW_ISCW003377, IscW_ISCW004027, IscW_ISCW008061, IscW_ISCW002236, IscW_ISCW004779, IscW_ISCW007233, IscW_ISCW002128, IscW_ISCW008939, IscW_ISCW014613, IscW_ISCW020189